Organism: Bifidobacterium moukalabense DSM 27321. Proteins placed by automatic annotation (unreviewed entries).

Sub-pathway: XMP from IMP
Step 1 of 1: IMP dehydrogenase (EC 1.1.1.205). Genes: guaB (BMOU_1879, W4N7J9)
  IMP + NAD(+) + H2O = XMP + NADH + H(+) [RHEA:11708]

Pathway: XMP biosynthesis via de novo pathway (purine metabolism) in Bifidobacterium moukalabense DSM 27321.
